L-tyrosine biosynthesis in Streptomyces chartreusis NRRL 3882

Class: Amino-acid biosynthesis. Proteins placed by automatic annotation (unreviewed entries).

Sub-pathway: (4-hydroxyphenyl)pyruvate from prephenate (NAD(+) route)
Step 1 of 1: prephenate dehydrogenase (EC 1.3.1.12). Genes: tyrC (SCNRRL3882_6311, A0A2N9BHN8)
  prephenate + NAD(+) = 3-(4-hydroxyphenyl)pyruvate + CO2 + NADH [RHEA:13869]
